Organism: Aquilegia oxysepala
Source: MapMan bin assignment (PLAZA 5.0)

Genes assigned to this bin (1):
- Aqoxy7G01644

MapMan bin: Coenzyme metabolism > chlorophyll metabolism > chlorophyll catabolism > chlorophyll b reductase complex > component NYC1
Identifier: 7.13.2.4.1
Parent bin: Coenzyme metabolism > chlorophyll metabolism > chlorophyll catabolism > chlorophyll b reductase complex
